Toluene degradation in Haloarcula marismortui (strain ATCC 43049 / DSM 3752 / JCM 8966 / VKM B-1809)
Subsystem of Path2Models BMID000000141097, a genome-scale metabolic model of Haloarcula marismortui (strain ATCC 43049 / DSM 3752 / JCM 8966 / VKM B-1809). It holds 5 reactions and 5 genes.
The model assigns no subsystems; reactions are grouped by the KEGG pathway of their KEGG reaction, so a group may be only a fragment of its pathway. Arrows are two-way because the pipeline did not curate directions.

- H(+) + NADH(2-) + dioxygen + toluene <-> toluene-cis-1,2-dihydrodiol + NAD(+) in the intracellular. toluene,NADH:oxygen oxidoreductase (1,2-hydroxylating) (EC 1.14.12.11), encoded by RR_RS07145. KEGG R03559.
- H2O + 4-methyl-3-oxoadipate-enol-lactone <-> H(+) + 4-methyl-3-oxoadipate in the intracellular. R09226 (EC 3.1.1.-, 3.1.1.24), encoded by MetaCyc_GJDH_507_MONOMER. KEGG R09226.
- Cl(-) + 2-chloro-5-methyl-dienelactone <-> 3,5-dichloro-2-methyl-muconate in the intracellular. chloromuconate cycloisomerase (EC 5.5.1.7), encoded by MetaCyc_GJDH_211_MONOMER or MetaCyc_GJDH_751_MONOMER or MetaCyc_GJDH_3104_MONOMER. KEGG R09221.
- H(+) + 3,5-dichloro-2-methyl-muconate <-> 3,5-dichloro-2-methyl-muconolactone in the intracellular. chloromuconate chloromuconate (EC 5.5.1.7), encoded by MetaCyc_GJDH_211_MONOMER or MetaCyc_GJDH_751_MONOMER or MetaCyc_GJDH_3104_MONOMER. KEGG R09215.
- H(+) + 3-methyl-cis,cis-muconate <-> 4-carboxylatomethyl-4-methylbut-2-en-1,4-olide(1-) in the intracellular. 4-Methylmuconolactone lyase (decyclizing) (EC 5.5.1.1, 5.5.1.7), encoded by MetaCyc_GJDH_211_MONOMER or MetaCyc_GJDH_751_MONOMER or MetaCyc_GJDH_3104_MONOMER. KEGG R05300.